IMP biosynthesis via de novo pathway in Amedibacillus dolichus

Class: Purine metabolism. Proteins placed by automatic annotation (unreviewed entries).

Sub-pathway: 5-amino-1-(5-phospho-D-ribosyl)imidazole from N(2)-formyl-N(1)-(5-phospho-D-ribosyl)glycinamide
Step 2 of 2: phosphoribosylformylglycinamidine cyclo-ligase (EC 6.3.3.1). Genes: purM (DWZ83_08735, A0A415P623)
  2-formamido-N(1)-(5-O-phospho-beta-D-ribosyl)acetamidine + ATP = 5-amino-1-(5-phospho-beta-D-ribosyl)imidazole + ADP + phosphate + H(+) [RHEA:23032]

Sub-pathway: 5-amino-1-(5-phospho-D-ribosyl)imidazole-4-carboxylate from 5-amino-1-(5-phospho-D-ribosyl)imidazole (N5-CAIR route)
Step 2 of 2: 5-(carboxyamino)imidazole ribonucleotide mutase (EC 5.4.99.18). Genes: purE (DWZ83_08720, A0A415P624)
  5-carboxyamino-1-(5-phospho-D-ribosyl)imidazole + H(+) = 5-amino-1-(5-phospho-D-ribosyl)imidazole-4-carboxylate [RHEA:13193]

Sub-pathway: 5-amino-1-(5-phospho-D-ribosyl)imidazole-4-carboxamide from 5-amino-1-(5-phospho-D-ribosyl)imidazole-4-carboxylate
Step 1 of 2: phosphoribosylaminoimidazolesuccinocarboxamide synthase (EC 6.3.2.6). Genes: purC (DWZ83_07300, A0A415P9N9)
  5-amino-1-(5-phospho-D-ribosyl)imidazole-4-carboxylate + L-aspartate + ATP = (2S)-2-[5-amino-1-(5-phospho-beta-D-ribosyl)imidazole-4-carboxamido]succinate + ADP + phosphate + 2 H(+) [RHEA:22628]

Sub-pathway: IMP from 5-formamido-1-(5-phospho-D-ribosyl)imidazole-4-carboxamide
Step 1 of 1: IMP cyclohydrolase (EC 3.5.4.10); phosphoribosylaminoimidazolecarboxamide formyltransferase (EC 2.1.2.3). Genes: purH (DWZ83_08745, A0A415P608)
  IMP + H2O = 5-formamido-1-(5-phospho-D-ribosyl)imidazole-4-carboxamide [RHEA:18445]
  (6R)-10-formyltetrahydrofolate + 5-amino-1-(5-phospho-beta-D-ribosyl)imidazole-4-carboxamide = 5-formamido-1-(5-phospho-D-ribosyl)imidazole-4-carboxamide + (6S)-5,6,7,8-tetrahydrofolate [RHEA:22192]

Sub-pathway: N(1)-(5-phospho-D-ribosyl)glycinamide from 5-phospho-alpha-D-ribose 1-diphosphate
Step 1 of 2: amidophosphoribosyltransferase (EC 2.4.2.14). Genes: purF (DWZ83_08730, A0A415P5T0)
  5-phospho-beta-D-ribosylamine + L-glutamate + diphosphate = 5-phospho-alpha-D-ribose 1-diphosphate + L-glutamine + H2O [RHEA:14905]
Step 2 of 2: phosphoribosylamine--glycine ligase (EC 6.3.4.13). Genes: purD (DWZ83_08675, A0A415P5U4)
  5-phospho-beta-D-ribosylamine + glycine + ATP = N(1)-(5-phospho-beta-D-ribosyl)glycinamide + ADP + phosphate + H(+) [RHEA:17453]
